# Vesicle trafficking > endocytic trafficking > ESCRT-mediated sorting > ESCRT-III complex > associated component VPS60

Organism: Oryza sativa ssp. japonica
Source: MapMan bin assignment (PLAZA 5.0)

Genes assigned to this bin (2):
- LOC4337536 (vacuolar protein sorting-associated protein 60.2)
- LOC9266052 (vacuolar protein sorting-associated protein 60.1)

Identifier: 22.4.1.3.6
Parent bin: Vesicle trafficking > endocytic trafficking > ESCRT-mediated sorting > ESCRT-III complex
